IMP biosynthesis via de novo pathway in Kingella kingae ATCC 23330

Class: Purine metabolism. Proteins placed by automatic annotation (unreviewed entries).

Sub-pathway: IMP from 5-formamido-1-(5-phospho-D-ribosyl)imidazole-4-carboxamide
Step 1 of 1: IMP cyclohydrolase (EC 3.5.4.10); phosphoribosylaminoimidazolecarboxamide formyltransferase (EC 2.1.2.3). Genes: purH (HMPREF0476_0701, F5S668)
  IMP + H2O = 5-formamido-1-(5-phospho-D-ribosyl)imidazole-4-carboxamide [RHEA:18445]
  (6R)-10-formyltetrahydrofolate + 5-amino-1-(5-phospho-beta-D-ribosyl)imidazole-4-carboxamide = 5-formamido-1-(5-phospho-D-ribosyl)imidazole-4-carboxamide + (6S)-5,6,7,8-tetrahydrofolate [RHEA:22192]

Sub-pathway: N(1)-(5-phospho-D-ribosyl)glycinamide from 5-phospho-alpha-D-ribose 1-diphosphate
Step 1 of 2: amidophosphoribosyltransferase (EC 2.4.2.14). Genes: purF (HMPREF0476_0808, F5S6H5)
  5-phospho-beta-D-ribosylamine + L-glutamate + diphosphate = 5-phospho-alpha-D-ribose 1-diphosphate + L-glutamine + H2O [RHEA:14905]
Step 2 of 2: phosphoribosylamine--glycine ligase (EC 6.3.4.13). Genes: purD (HMPREF0476_1963, F5S9T0)
  5-phospho-beta-D-ribosylamine + glycine + ATP = N(1)-(5-phospho-beta-D-ribosyl)glycinamide + ADP + phosphate + H(+) [RHEA:17453]

Sub-pathway: N(2)-formyl-N(1)-(5-phospho-D-ribosyl)glycinamide from N(1)-(5-phospho-D-ribosyl)glycinamide (10-formyl THF route)
Step 1 of 1: phosphoribosylglycinamide formyltransferase 1 (EC 2.1.2.2). Genes: purN (HMPREF0476_1289, F5S7V6)
  N(1)-(5-phospho-beta-D-ribosyl)glycinamide + (6R)-10-formyltetrahydrofolate = N(2)-formyl-N(1)-(5-phospho-beta-D-ribosyl)glycinamide + (6S)-5,6,7,8-tetrahydrofolate + H(+) [RHEA:15053]

Sub-pathway: 5-amino-1-(5-phospho-D-ribosyl)imidazole from N(2)-formyl-N(1)-(5-phospho-D-ribosyl)glycinamide
Step 1 of 2: phosphoribosylformylglycinamidine synthase (EC 6.3.5.3). Genes: purL (HMPREF0476_0619, F5S5Y6)
  N(2)-formyl-N(1)-(5-phospho-beta-D-ribosyl)glycinamide + L-glutamine + ATP + H2O = 2-formamido-N(1)-(5-O-phospho-beta-D-ribosyl)acetamidine + L-glutamate + ADP + phosphate + H(+) [RHEA:17129]
Step 2 of 2: phosphoribosylformylglycinamidine cyclo-ligase (EC 6.3.3.1). Genes: purM (HMPREF0476_0874, F5S6P1)
  2-formamido-N(1)-(5-O-phospho-beta-D-ribosyl)acetamidine + ATP = 5-amino-1-(5-phospho-beta-D-ribosyl)imidazole + ADP + phosphate + H(+) [RHEA:23032]

Sub-pathway: 5-amino-1-(5-phospho-D-ribosyl)imidazole-4-carboxylate from 5-amino-1-(5-phospho-D-ribosyl)imidazole (N5-CAIR route)
Step 1 of 2: 5-(carboxyamino)imidazole ribonucleotide synthase (EC 6.3.4.18). Genes: purK (HMPREF0476_0082, F5S4E9)
  5-amino-1-(5-phospho-beta-D-ribosyl)imidazole + hydrogencarbonate + ATP = 5-carboxyamino-1-(5-phospho-D-ribosyl)imidazole + ADP + phosphate + 2 H(+) [RHEA:19317]
Step 2 of 2: 5-(carboxyamino)imidazole ribonucleotide mutase (EC 5.4.99.18). Genes: purE (HMPREF0476_0969, F5S6Y6)
  5-carboxyamino-1-(5-phospho-D-ribosyl)imidazole + H(+) = 5-amino-1-(5-phospho-D-ribosyl)imidazole-4-carboxylate [RHEA:13193]

Sub-pathway: 5-amino-1-(5-phospho-D-ribosyl)imidazole-4-carboxamide from 5-amino-1-(5-phospho-D-ribosyl)imidazole-4-carboxylate
Step 1 of 2: phosphoribosylaminoimidazolesuccinocarboxamide synthase (EC 6.3.2.6). Genes: purC2 (HMPREF0476_0624, F5S5Z1)
  5-amino-1-(5-phospho-D-ribosyl)imidazole-4-carboxylate + L-aspartate + ATP = (2S)-2-[5-amino-1-(5-phospho-beta-D-ribosyl)imidazole-4-carboxamido]succinate + ADP + phosphate + 2 H(+) [RHEA:22628]
Step 2 of 2: adenylosuccinate lyase (EC 4.3.2.2). Genes: purB (HMPREF0476_0818, F5S6I5)
  (2S)-2-[5-amino-1-(5-phospho-beta-D-ribosyl)imidazole-4-carboxamido]succinate = 5-amino-1-(5-phospho-beta-D-ribosyl)imidazole-4-carboxamide + fumarate [RHEA:23920]
  N(6)-(1,2-dicarboxyethyl)-AMP = fumarate + AMP [RHEA:16853]
